One subsystem of phaeogem Pelvetia canaliculata, a genome-scale metabolic model of Pelvetia canaliculata: 6 reactions and 11 genes.

- H2O + L-arginine <=> urea + L-ornithine in the cytosol. L-Arginine amidinohydrolase, encoded by (P_canaliculata_contig4734_17281_1 and P_canaliculata_contig19851_9951_1) or (P_canaliculata_contig135_4497_1).
- L-ornithine + 2-oxoglutarate <=> L-glutamate + L-glutamate-5-semialdehyde in the cytosol. Ornithine--oxo-glutarate aminotransferase, encoded by (P_canaliculata_contig34_14491_1 and P_canaliculata_contig938_23384_1) or (P_canaliculata_contig17_8529_1).
- L-glutamate + ATP => γ-L-glutamyl 5-phosphate + ADP in the cytosol. ATP:L-glutamate 5-phosphotransferase, encoded by (P_canaliculata_contig6_19227_1 and P_canaliculata_contig176_8909_1 and P_canaliculata_contig10291_428_1) or (P_canaliculata_contig12960_3832_1) or (P_canaliculata_contig6_19227_1) or (P_canaliculata_contig176_8909_1).
- γ-L-glutamyl 5-phosphate + NADPH + H+ => L-glutamate-5-semialdehyde + phosphate + NADP+ in the cytosol. L-Glutamate-5-semialdehyde:NADP+ 5-oxidoreductase (phosphorylationg), encoded by P_canaliculata_contig6_19227_1 and P_canaliculata_contig176_8909_1 and P_canaliculata_contig10291_428_1.
- H+ + H2O + (S)-1-pyrroline-5-carboxylate <=> L-glutamate-5-semialdehyde in the cytosol. L-glutamate 5-semialdehyde dehydratase (spontaneous), no gene assigned.
- an electron-transfer quinone + L-proline => an electron-transfer quinol + H+ + (S)-1-pyrroline-5-carboxylate in the cytosol. RXN-14903, encoded by P_canaliculata_contig37_15166_1.

Subsystem: L-Ndelta-acetylornithine biosynthesis